Transport, Outer Membrane in Sphingobium chlorophenolicum L 1
Subsystem of EMBL GEMs Sphingobium chlorophenolicum L 1, a genome-scale metabolic model of Sphingobium chlorophenolicum L 1. It holds 29 reactions and 18 genes.
The model file names no subsystems; reactions are grouped by the subsystem or pathway that their identifiers have in BiGG, VMH, KEGG or MetaCyc, so a group may be only a fragment of its pathway.

- 3,4-Dihydroxybenzoate [extracellular space] ⇌ 3,4-Dihydroxybenzoate [periplasm]. 3,4DHBZt2, no gene assigned.
- 3,4-Dihydroxy-trans-cinnamate [extracellular space] ⇌ 3,4-Dihydroxy-trans-cinnamate [periplasm]. DHCINM transport via diffusion  extracellular to periplasm, no gene assigned.
- 3-Methylbutanoic acid [extracellular space] ⇌ 3-Methylbutanoic acid [periplasm]. 3-methylbutanoic acid transport via diffusion (extracellular to periplasm), encoded by WP_013848701.1 or WP_041390674.1.
- 3-Oxoadipate [extracellular space] ⇌ 3-Oxoadipate [periplasm]. 3OXOADPt LPAREN ex RPAREN, no gene assigned.
- 4-Hydroxybenzoate [extracellular space] ⇌ 4-Hydroxybenzoate [periplasm]. 4-Hydroxybenzoate transport (extracellular), encoded by WP_013848701.1 or WP_041390674.1.
- Arsenate [extracellular space] ⇌ Arsenate [periplasm]. Arsenate transporter (extracellular to periplasm), encoded by WP_013848701.1 or WP_041390674.1.
- Butanol [extracellular space] ⇌ Butanol [periplasm]. Butanol transport via diffusion (extracellular to periplasm), encoded by WP_013848701.1 or WP_041390674.1.
- Benzyl alcohol [periplasm] ⇌ Benzyl alcohol [extracellular space]. Benzyl alcohol transport via diffusion (extraorganism to periplasm), encoded by WP_013848701.1 or WP_041390674.1.
- Benzoate [extracellular space] ⇌ Benzoate [periplasm]. Benzoate transport via diffusion (extracellular to periplasm), encoded by WP_013848701.1 or WP_041390674.1.
- Coniferol [extracellular space] ⇌ Coniferol [periplasm]. Conyferyl alcohol transport via diffusion  extracellular to periplasm, no gene assigned.
- Dodecanoate (n-C12:0) [extracellular space] → Dodecanoate (n-C12:0) [periplasm]. Fatty acid (dodecanoate) transport via facilitated irreversible diffusion (extracellular to periplasm), encoded by WP_013848122.1.
- Fe-enterobactin [extracellular space] + H+ [periplasm] → H+ [cytosol] + Fe-enterobactin [periplasm]. Fe-enterobactin transport via ton system (extracellular), encoded by (WP_013848276.1 and WP_013848753.1 and WP_037455755.1) or (WP_013847969.1 and WP_013848276.1 and WP_013849612.1 and WP_041390418.1).
- Guanine [extracellular space] ⇌ Guanine [periplasm]. Guanine transport via diffusion (extracellular to periplasm), encoded by WP_013848701.1 or WP_041390674.1.
- Hexadecanoate (n-C16:0) [extracellular space] → Hexadecanoate (n-C16:0) [periplasm]. Hexadecanoate transport via facilitated irreversible diffusion (extracellular to periplasm), encoded by WP_013848122.1.
- Hexadecenoate (n-C16:1) [extracellular space] → Hexadecenoate (n-C16:1) [periplasm]. Hexadecenoate transport via facilitated irreversible diffusion (extracellular to periplasm), encoded by WP_013848122.1.
- 4-Hydroxyphenylacetate [extracellular space] ⇌ 4-Hydroxyphenylacetate [periplasm]. 4-hydroxyphenylacetate transport via diffusion (extracellular to periplasm), encoded by WP_013849422.1.
- Isobutyrate [extracellular space] ⇌ Isobutyrate [periplasm]. Isobutyrate transport via diffusion (extracellular to periplasm), encoded by WP_013848701.1 or WP_041390674.1.
- Octadecanoate (n-C18:0) [extracellular space] → Octadecanoate (n-C18:0) [periplasm]. Octadecanoate transport via facilitated irreversible diffusion (extracellular to periplasm), encoded by WP_013848122.1.
- Octadecenoate (n-C18:1) [extracellular space] → Octadecenoate (n-C18:1) [periplasm]. Octadecenoate (n-C18:1) transport via facilitated irreversible diffusion (extracellular to periplasm), encoded by WP_013848122.1.
- 1-Propanol [extracellular space] ⇌ 1-Propanol [periplasm]. Propanol transport via diffusion (extracellular to periplasm), encoded by WP_013848701.1 or WP_041390674.1.
- H+ [periplasm] + Salmochelin-S4-Fe-III [extracellular space] → H+ [cytosol] + Salmochelin-S4-Fe-III [periplasm]. Salmochelin S4 Fe III transport via ton system extracellular, encoded by (WP_013846471.1 and WP_013847969.1 and WP_013848276.1 and WP_041390418.1) or (WP_013847794.1 and WP_013847969.1 and WP_013848276.1 and WP_041390418.1) or (WP_013847969.1 and WP_013848276.1 and WP_013848380.1 and WP_041390418.1) or (WP_013847969.1 and WP_013848276.1 and WP_013849014.1 and WP_041390418.1) or (WP_013847969.1 and WP_013848276.1 and WP_013849612.1 and WP_041390418.1).
- Trans 4 Hydroxycinnamate [extracellular space] ⇌ Trans 4 Hydroxycinnamate [periplasm]. T4HCINNM transport via diffusion  extracellular to periplasm, no gene assigned.
- Toluene [extracellular space] ⇌ Toluene [periplasm]. Toluene  outer membrane porin transport, encoded by WP_013848701.1 or WP_041390674.1.
- Tetradecanoate (n-C14:0) [extracellular space] → Tetradecanoate (n-C14:0) [periplasm]. Tetradecanoate transport via facilitated irreversible diffusion (extracellular to periplasm), encoded by WP_013848122.1.
- Tetradecenoate (n-C14:1) [extracellular space] → Tetradecenoate (n-C14:1) [periplasm]. Tetradecenoate transport via facilitated irreversible diffusion (extracellular to periplasm), encoded by WP_013848122.1.
- Novobiocin [extracellular space] ⇌ Novobiocin [periplasm]. Novobiocin transport via diffusion (extracellular to periplasm), spontaneous (no gene).
- H+ [periplasm] + Novobiocin [periplasm] → H+ [cytosol] + Novobiocin [extracellular space]. Novobiocin transport via TolC system, encoded by (WP_013846999.1 and WP_013847000.1 and WP_013847523.1) or (WP_013846999.1 and WP_013847523.1 and WP_013849559.1).
- Rifampin [extracellular space] ⇌ Rifampin [periplasm]. Rifampin transport via diffusion (extracellular to periplasm), spontaneous (no gene).
- H+ [periplasm] + Rifampin [periplasm] → H+ [cytosol] + Rifampin [extracellular space]. Rifampin transport via TolC system, encoded by (WP_013846999.1 and WP_013847000.1 and WP_013847523.1) or (WP_013846999.1 and WP_013847523.1 and WP_013849559.1).